Pathway: Base excision repair - Citrobacter braakii
KEGG pathway cbra03410
Organism: Citrobacter braakii (Prokaryotes > Bacteria > Enterobacteria > Citrobacter)
The steps and any description are KEGG's general ones. This genome's genes are matched to them by orthology.
Class: Genetic Information Processing > Replication and repair

Base excision repair (BER) is the predominant DNA damage repair pathway for the processing of small base lesions, derived from oxidation and alkylation damages. BER is normally defined as DNA repair initiated by lesion-specific DNA glycosylases and completed by either of the two sub-pathways: short-patch BER where only one nucleotide is replaced and long-patch BER where 2-13 nucleotides are replaced. Each sub-pathway of BER relies on the formation of protein complexes that assemble at the site of the DNA lesion and facilitate repair in a coordinated fashion. This process of complex formation appears to provide an increase in specificity and efficiency to the BER pathway, thereby facilitating the maintenance of genome integrity by preventing the accumulation of highly toxic repair intermediates.

Genes:
  A6J81_03615: endonuclease III [K10773; EC 3.2.2.-, 4.2.99.18]
  A6J81_23450: uracil-DNA glycosylase [K03648; EC 3.2.2.27]
  A6J81_21240: adenine DNA glycosylase [K03575; EC 3.2.2.31]
  A6J81_17780: bifunctional DNA-formamidopyrimidine glycosylase/DNA-(apurinic or apyrimidinic site) lyase [K10563; EC 3.2.2.23, 4.2.99.18]
  A6J81_09520: endonuclease VIII [K05522; EC 3.2.2.-, 4.2.99.18]
  A6J81_00720: DNA-3-methyladenine glycosylase 2 [K01247; EC 3.2.2.21]
  A6J81_18220: DNA-3-methyladenine glycosylase I [K01246; EC 3.2.2.20]
  A6J81_20620: G/U mismatch-specific DNA glycosylase [K03649; EC 3.2.2.28]
  A6J81_02650: exodeoxyribonuclease III [K01142; EC 3.1.11.2]
  A6J81_00210: deoxyribonuclease IV [K01151; EC 3.1.21.2]
  A6J81_16490: DNA polymerase I [K02335; EC 2.7.7.7]
  A6J81_21625: single-stranded-DNA-specific exonuclease RecJ [K07462; EC 3.1.-.-]
  A6J81_17715: NAD-dependent DNA ligase LigB [K01972; EC 6.5.1.2]
  ligA (A6J81_24265): NAD-dependent DNA ligase LigA [K01972; EC 6.5.1.2]
